Target: A6ITY1
Organism: Rattus norvegicus (translated from human by orthology)
Identifier: A6ITY1

Regulation collected from pathway and interaction resources:
- A0A0G2JSI8 regulates transcription of A6ITY1 [HTRIdb; PMID 20610535]
- A6HC66 regulates transcription of A6ITY1 [HTRIdb; PMID 19828020]
- A6JNT8 regulates transcription of A6ITY1 [PAZAR; PMID 19505939]
- Esr2 regulates transcription of A6ITY1 [PAZAR; PMID 21235772]
- Binding partners, no direction known: Itch [HINT, IntAct; PMID 33961781, 37219487]; Mrpl12 [HPRD, SPIKE; PMID 16169070, 17145710]